# Lipid metabolism > sphingolipid biosynthesis > glycosylinositol phosphorylceramide (GIPC) biosynthesis > GIPC N-acetylglucosamine transferase (GINT1)

Organism: Selaginella moellendorffii
Source: MapMan bin assignment (PLAZA 5.0)

Genes assigned to this bin (1):
- SMO367G0291

Identifier: 5.4.14.4
Parent bin: Lipid metabolism > sphingolipid biosynthesis > glycosylinositol phosphorylceramide (GIPC) biosynthesis
